GMP biosynthesis in Pseudonocardia cypriaca

Class: Purine metabolism. Proteins placed by automatic annotation (unreviewed entries).

Sub-pathway: GMP from XMP (L-Gln route)
Step 1 of 1: GMP synthase (glutamine-hydrolyzing) (EC 6.3.5.2). Genes: guaA (FB388_6600, A0A543FMZ1)
  XMP + L-glutamine + ATP + H2O = GMP + L-glutamate + AMP + diphosphate + 2 H(+) [RHEA:11680]
